MapMan bin: Protein homeostasis > ubiquitin-proteasome system > 26S proteasome > 20S core particle > assembly
Species: Chenopodium quinoa
Database: MapMan bin assignment (MapMan store resource 546)
Identifier: 19.2.5.1.3
Parent bin: Protein homeostasis > ubiquitin-proteasome system > 26S proteasome > 20S core particle
Child terms with annotated genes: Protein homeostasis > ubiquitin-proteasome system > 26S proteasome > 20S core particle > assembly > PAC1-PAC2 assembly chaperone dimer (2); Protein homeostasis > ubiquitin-proteasome system > 26S proteasome > 20S core particle > assembly > PAC3-PAC4 assembly chaperone dimer (4); Protein homeostasis > ubiquitin-proteasome system > 26S proteasome > 20S core particle > assembly > assembly factor (UMP1) (3); Protein homeostasis > ubiquitin-proteasome system > 26S proteasome > 20S core particle > assembly > assembly factor (PA200) (2)

Protein homeostasis > ubiquitin-proteasome system > 26S proteasome > 20S core particle > assembly > PAC1-PAC2 assembly chaperone dimer (2):
aur62011394-ra aur62007823-ra

Protein homeostasis > ubiquitin-proteasome system > 26S proteasome > 20S core particle > assembly > PAC3-PAC4 assembly chaperone dimer (4):
- aur62027881-ra
- aur62019042-ra
- aur62030334-ra
- aur62031990-ra

Protein homeostasis > ubiquitin-proteasome system > 26S proteasome > 20S core particle > assembly > assembly factor (UMP1) (3):
aur62040335-ra, aur62044332-ra, aur62042069-ra

Protein homeostasis > ubiquitin-proteasome system > 26S proteasome > 20S core particle > assembly > assembly factor (PA200) (2):
aur62017172-ra, aur62035634-ra
